MapMan bin: Amino acid metabolism > biosynthesis > serine family > glycine
Species: Carpinus fangiana
Database: MapMan bin assignment (PLAZA 5.0)
Identifier: 4.1.4.3
Parent bin: Amino acid metabolism > biosynthesis > serine family
Child terms with annotated genes: Amino acid metabolism > biosynthesis > serine family > glycine > serine hydroxymethyltransferase (SHM) (3)

Amino acid metabolism > biosynthesis > serine family > glycine > serine hydroxymethyltransferase (SHM) (3):
- Cfa014962
- Cfa015949
- Cfa021315
